Protoporphyrin-IX biosynthesis in Quadrisphaera setariae

Class: Porphyrin-containing compound metabolism. Proteins placed by automatic annotation (unreviewed entries).

Sub-pathway: 5-aminolevulinate from L-glutamyl-tRNA(Glu)
Step 2 of 2: glutamate-1-semialdehyde 2,1-aminomutase (EC 5.4.3.8). Genes: hemL (FMM08_00105, A0A5C8ZN14)
  (S)-4-amino-5-oxopentanoate = 5-aminolevulinate [RHEA:14265]

Sub-pathway: coproporphyrinogen-III from 5-aminolevulinate
Step 1 of 4: porphobilinogen synthase (EC 4.2.1.24). Genes: hemB (FMM08_00060, A0A5C8ZII9)
  2 5-aminolevulinate = porphobilinogen + 2 H2O + H(+) [RHEA:24064]
Step 4 of 4: uroporphyrinogen decarboxylase (EC 4.1.1.37). Genes: hemE (FMM08_03420, A0A5C8ZJM3)
  uroporphyrinogen III + 4 H(+) = coproporphyrinogen III + 4 CO2 [RHEA:19865]
